N(7)-methylguanine-tRNA biosynthesis in Burkholderia latens

Class: tRNA modification. Proteins placed by automatic annotation (unreviewed entries).

Member: tRNA (guanine(46)-N(7))-methyltransferase (EC 2.1.1.33). Genes: trmB (F7R21_05465, A0A6H9STI9)
  guanosine(46) in tRNA + S-adenosyl-L-methionine = N(7)-methylguanosine(46) in tRNA + S-adenosyl-L-homocysteine [RHEA:42708]
